alpha-Linolenic acid metabolism in unclassified Ruminococcaceae (metagenomic species pangenome msp_0632)
Subsystem of Gut microbiome atlas model msp_0632, a genome-scale metabolic model of unclassified Ruminococcaceae (metagenomic species pangenome msp_0632). It holds 3 reactions.
The model file names no subsystems; reactions are grouped by the subsystem or pathway that their identifiers have in BiGG, VMH, KEGG or MetaCyc, so a group may be only a fragment of its pathway.

1. rxn07679, EC 4.2.1.17, 4.2.1.74
   H2O + trans-2-Enoyl-OPC8-CoA -> 3-Hydroxy-OPC8-CoA  (cytosol)

2. rxn07683, EC 4.2.1.17, 4.2.1.74
   H2O + trans-2-Enoyl-OPC6-CoA -> 3-Hydroxy-OPC6-CoA  (cytosol)

3. rxn07687, EC 4.2.1.17, 4.2.1.74
   H2O + trans-2-Enoyl-OPC4-CoA -> 3-Hydroxy-OPC4-CoA  (cytosol)